Organism: Acetivibrio clariflavus DSM 19732. Proteins placed by automatic annotation (unreviewed entries).

Sub-pathway: spermidine from putrescine
Step 1 of 1: spermidine synthase (EC 2.5.1.16). Genes: speE (Clocl_3528, G8LYL9), speE (Clocl_1492, G8M221)
  S-adenosyl 3-(methylsulfanyl)propylamine + putrescine = S-methyl-5'-thioadenosine + spermidine + H(+) [RHEA:12721]

Pathway: spermidine biosynthesis (amine and polyamine biosynthesis) in Acetivibrio clariflavus DSM 19732.
